1,6-anhydro-N-acetylmuramate degradation in Paenibacillus glucanolyticus

Class: Amino-sugar metabolism. Proteins placed by automatic annotation (unreviewed entries).

Member: anhydro-N-acetylmuramic acid kinase (EC 2.7.1.170). Genes: anmK (AWU65_05925, A0A163HHX5)
  1,6-anhydro-N-acetyl-beta-muramate + ATP + H2O = N-acetyl-D-muramate 6-phosphate + ADP + H(+) [RHEA:24952]
